A KEGG organism pathway
Organism: Gavia stellata (red-throated loon) (Eukaryotes > Animals > Birds > other Neoaves)
Projected from a reference pathway through KEGG orthologs, so not all of it need apply to this organism.
Only part of this genome's gene assignments is listed here.

Genes
  CD80 (104253653): CD80 antigen [K05412]
  CD86 (104257858): T-lymphocyte activation antigen CD86-like [K05413]
  CXADR (104262359): coxsackievirus and adenovirus receptor [K06788]

This pathway is Virion - Adenovirus - Gavia stellata (red-throated loon).
KEGG pathway gste03267
Class: Genetic Information Processing > Information processing in viruses
